Pathway: Vitamin B6 metabolism - Pteronotus mesoamericanus (Parnell's mustached bat)
KEGG pathway ppam00750
Organism: Pteronotus mesoamericanus (Parnell's mustached bat) (Eukaryotes > Animals > Mammals > Chiroptera)
Derived from the reference map by orthology, which does not show that the pathway is active here.
Class: Metabolism > Metabolism of cofactors and vitamins

## Reactions
2-Oxo-3-hydroxy-4-phosphobutanoate <=> O-Phospho-4-hydroxy-L-threonine. O-Phospho-4-hydroxy-L-threonine + 2-Oxoglutarate <=> 2-Oxo-3-hydroxy-4-phosphobutanoate + L-Glutamate (R05085, EC 2.6.1.52). Catalysed by phosphoserine aminotransferase: PSAT1 (129078414).
Pyridoxine phosphate => Pyridoxal phosphate. Pyridoxine phosphate + Oxygen <=> Hydrogen peroxide + Pyridoxal phosphate (R00278, EC 1.4.3.5). Catalysed by pyridoxamine 5'-phosphate oxidase: PNPO (129080100).
Pyridoxal => Pyridoxal phosphate. ATP + Pyridoxal <=> ADP + Pyridoxal phosphate (R00174, EC 2.7.1.35). Catalysed by pyridoxine kinase: PDXK (129074899).
Pyridoxal phosphate => Pyridoxal. Pyridoxal phosphate + H2O <=> Pyridoxal + Orthophosphate (R00173, EC 3.1.3.74). Catalysed by pyridoxal phosphatase: PDXP (129071319); pyridoxal phosphate phosphatase PHOSPHO2: PHOSPHO2 (129061685).
Pyridoxal => 4-Pyridoxate. Pyridoxal + Oxygen + H2O <=> 4-Pyridoxate + Hydrogen peroxide (R01709, EC 1.2.3.1). Catalysed by aldehyde oxidase: 129080661, 129080714.
Pyridoxine <=> Pyridoxal. Pyridoxine + Oxygen <=> Pyridoxal + Hydrogen peroxide (R01711, EC 1.4.3.5). Catalysed by pyridoxamine 5'-phosphate oxidase: PNPO.
Pyridoxine => Pyridoxine phosphate. ATP + Pyridoxine <=> ADP + Pyridoxine phosphate (R01909, EC 2.7.1.35). Catalysed by pyridoxine kinase: PDXK.
Pyridoxine phosphate => Pyridoxine. Pyridoxine + Orthophosphate <=> Pyridoxine phosphate + H2O (R01911, EC 3.1.3.74). Catalysed by pyridoxal phosphatase: PDXP; pyridoxal phosphate phosphatase PHOSPHO2: PHOSPHO2.
Pyridoxamine phosphate => Pyridoxal phosphate. Pyridoxamine phosphate + H2O + Oxygen <=> Pyridoxal phosphate + Ammonia + Hydrogen peroxide (R00277, EC 1.4.3.5). Catalysed by pyridoxamine 5'-phosphate oxidase: PNPO.
Pyridoxamine <=> Pyridoxal. Pyridoxamine + H2O + Oxygen <=> Pyridoxal + Ammonia + Hydrogen peroxide (R01710, EC 1.4.3.5). Catalysed by pyridoxamine 5'-phosphate oxidase: PNPO.
Pyridoxamine => Pyridoxamine phosphate. ATP + Pyridoxamine <=> ADP + Pyridoxamine phosphate (R02493, EC 2.7.1.35). Catalysed by pyridoxine kinase: PDXK.
Pyridoxamine phosphate => Pyridoxamine. Pyridoxamine + Orthophosphate <=> Pyridoxamine phosphate + H2O (R02494, EC 3.1.3.74). Catalysed by pyridoxal phosphatase: PDXP; pyridoxal phosphate phosphatase PHOSPHO2: PHOSPHO2.
